# Polyketide sugar unit biosynthesis - Methanofollis formosanus
KEGG pathway mfk00523
Organism: Methanofollis formosanus (Prokaryotes > Archaea > Methanobacteriota > Methanofollis)
Genes are placed on KEGG's reference pathway by orthology. The organism may not use every step.
Only part of this genome's gene assignments is listed here.
Class: Metabolism > Metabolism of terpenoids and polyketides

[dTDP-L-Rha biosynthesis, Glc-1P => dTDP-L-Rha (module M00793, partly present)]
1. D-Glucose 1-phosphate => dTDP-glucose. dTTP + D-Glucose 1-phosphate <=> Diphosphate + dTDP-glucose (R02328, EC 2.7.7.24). Catalysed by glucose-1-phosphate thymidylyltransferase: E2N92_07180, E2N92_12685; UDP-N-acetylglucosamine diphosphorylase / glucose-1-phosphate thymidylyltransferase / UDP-N-acetylgalactosamine diphosphorylase / glucosamine-1-phosphate N-acetyltransferase / galactosamine-1-phosphate N-acetyltransferase: E2N92_07175.
2. dTDP-glucose => dTDP-4-oxo-6-deoxy-D-glucose. dTDP-glucose <=> dTDP-4-oxo-6-deoxy-D-glucose + H2O (R06513, EC 4.2.1.46). Catalysed by dTDP-glucose 4,6-dehydratase: rfbB (E2N92_12690).
3. dTDP-4-oxo-6-deoxy-D-glucose <=> dTDP-4-dehydro-beta-L-rhamnose (R06514, EC 5.1.3.13). Catalysed by dTDP-4-dehydrorhamnose 3,5-epimerase: E2N92_02265.
4. dTDP-4-dehydro-beta-L-rhamnose => dTDP-L-rhamnose. Reaction R02777.
